A KEGG organism pathway
Organism: Bos taurus (cow) (Eukaryotes > Animals > Mammals > Artiodactyla)
Derived from the reference map by orthology, which does not show that the pathway is active here.

Reaction sequence 1
(1) Uracil <=> 5,6-Dihydrouracil. 5,6-Dihydrouracil + NADP+ <=> Uracil + NADPH + H+ (R00978, EC 1.3.1.2). Catalysed by dihydropyrimidine dehydrogenase (NADP+): DPYD (281124).
(2) 5,6-Dihydrouracil <=> 3-Ureidopropionate. 5,6-Dihydrouracil + H2O <=> 3-Ureidopropionate (R02269, EC 3.5.2.2). Catalysed by dihydropyrimidinase: DPYS (509241).
(3) 3-Ureidopropionate <=> beta-Alanine. 3-Ureidopropionate + H2O <=> beta-Alanine + CO2 + Ammonia (R00905, EC 3.5.1.6). Catalysed by beta-ureidopropionase: UPB1 (504557).
(4) New starting compound: Thymine => (R)-5,6-Dihydrothymine. (R)-5,6-Dihydrothymine + NADP+ <=> Thymine + NADPH + H+ (R01415, EC 1.3.1.2). Catalysed by dihydropyrimidine dehydrogenase (NADP+): DPYD.
(5) (R)-5,6-Dihydrothymine => (R)-3-Ureidoisobutyrate. (R)-5,6-Dihydrothymine + H2O <=> (R)-3-Ureidoisobutyrate (R03055, EC 3.5.2.2). Catalysed by dihydropyrimidinase: DPYS.
(6) (R)-3-Ureidoisobutyrate => (R)-3-Amino-2-methylpropanoate. (R)-3-Ureidoisobutyrate + H2O <=> (R)-3-Amino-2-methylpropanoate + CO2 + Ammonia (R04666, EC 3.5.1.6). Catalysed by beta-ureidopropionase: UPB1.

Reaction sequence 2 (genes listed for only part of it)
(1) Propanoyl-CoA <=> Propenoyl-CoA. Electron-transferring flavoprotein + Propanoyl-CoA <=> Reduced electron-transferring flavoprotein + Propenoyl-CoA (R04432, EC 1.3.8.1). Catalysed by butyryl-CoA dehydrogenase: ACADS (511222). Alternatively: Propanoyl-CoA + Oxygen <=> Propenoyl-CoA + Hydrogen peroxide (R12356, EC 1.3.3.6). Catalysed by acyl-CoA oxidase: ACOX1 (513996), ACOX3 (510065).
(2) Propenoyl-CoA <=> 3-Hydroxypropionyl-CoA. 3-Hydroxypropionyl-CoA <=> Propenoyl-CoA + H2O (R03045, EC 4.2.1.17). Catalysed by enoyl-CoA hydratase: ECHS1 (281748); enoyl-CoA hydratase / 3-hydroxyacyl-CoA dehydrogenase / 3,2-trans-enoyl-CoA isomerase: EHHADH (518852); enoyl-CoA hydratase / long-chain 3-hydroxyacyl-CoA dehydrogenase: HADHA (281810).
(3) 3-Hydroxypropionyl-CoA <=> 3-Hydroxypropanoate. 3-Hydroxypropanoate + CoA <=> 3-Hydroxypropionyl-CoA + H2O (R03158, EC 3.1.2.4). Catalysed by 3-hydroxyisobutyryl-CoA hydrolase: HIBCH (535883).
(4) 3-Hydroxypropanoate <=> 3-Oxopropanoate. Reaction R01608. No gene is listed for this step.
(5) 3-Oxopropanoate => Acetyl-CoA. 3-Oxopropanoate + CoA + NAD+ <=> Acetyl-CoA + CO2 + NADH + H+ (R00705, EC 1.2.1.18, 1.2.1.27). Catalysed by malonate-semialdehyde dehydrogenase (acetylating) / methylmalonate-semialdehyde dehydrogenase: ALDH6A1 (327692). Alternatively: 3-Oxopropanoate + CoA + NADP+ <=> Acetyl-CoA + CO2 + NADPH + H+ (R00706, EC 1.2.1.18). Catalysed by malonate-semialdehyde dehydrogenase (acetylating) / methylmalonate-semialdehyde dehydrogenase: ALDH6A1.

Further reactions
beta-Alanine <=> 3-Oxopropanoate. beta-Alanine + 2-Oxoglutarate <=> 3-Oxopropanoate + L-Glutamate (R00908, EC 2.6.1.19). Catalysed by 4-aminobutyrate aminotransferase / (S)-3-amino-2-methylpropionate transaminase: ABAT (280969).
beta-Alanine <=> beta-Alanyl-L-lysine. ATP + L-Lysine + beta-Alanine <=> ADP + Orthophosphate + beta-Alanyl-L-lysine (R00910, EC 6.3.2.11). Catalysed by carnosine synthase: CARNS1 (783525).
beta-Alanine => beta-Alanyl-L-arginine. ATP + L-Arginine + beta-Alanine <=> ADP + Orthophosphate + beta-Alanyl-L-arginine (R00912, EC 6.3.2.11). Catalysed by carnosine synthase: CARNS1.
beta-Alanine => Carnosine. ATP + L-Histidine + beta-Alanine <=> ADP + Orthophosphate + Carnosine (R01164, EC 6.3.2.11). Catalysed by carnosine synthase: CARNS1.
Carnosine => beta-Alanine + L-Histidine. Carnosine + H2O <=> beta-Alanine + L-Histidine (R01166, EC 3.4.13.18, 3.4.13.20). Catalysed by beta-Ala-His dipeptidase: CNDP1 (614200); cytosolic nonspecific dipeptidase: CNDP2 (512626).
beta-Alanine => beta-Alanyl-N(pi)-methyl-L-histidine. ATP + N(pi)-Methyl-L-histidine + beta-Alanine <=> ADP + Orthophosphate + beta-Alanyl-N(pi)-methyl-L-histidine (R03286, EC 6.3.2.11). Catalysed by carnosine synthase: CARNS1.
beta-Alanyl-N(pi)-methyl-L-histidine => beta-Alanine. beta-Alanyl-N(pi)-methyl-L-histidine + H2O <=> beta-Alanine + N(pi)-Methyl-L-histidine (R03288, EC 3.4.13.20). Catalysed by beta-Ala-His dipeptidase: CNDP1.
L-Aspartate => beta-Alanine. L-Aspartate <=> beta-Alanine + CO2 (R00489, EC 4.1.1.11, 4.1.1.15). Catalysed by glutamate decarboxylase: GAD2 (512459), GAD1 (517552), 529488; sulfinoalanine decarboxylase / aspartate 1-decarboxylase: GADL1 (614548), CSAD (516241).
Malonyl-CoA => Acetyl-CoA. Malonyl-CoA <=> Acetyl-CoA + CO2 (R00233, EC 4.1.1.9). Catalysed by malonyl-CoA decarboxylase: MLYCD (512341).
Spermine => Spermidine + 3-Aminopropanal. Spermine + Oxygen + H2O <=> Spermidine + 3-Aminopropanal + Hydrogen peroxide (R09076, EC 1.5.3.16). Catalysed by spermine oxidase: SMOX (527211).
3-Aminopropanal => beta-Alanine. 3-Aminopropanal + NAD+ + H2O <=> beta-Alanine + NADH + H+ (R00904, EC 1.2.1.3, 1.2.1.5). Catalysed by aldehyde dehydrogenase (NAD+): ALDH3A2 (513967), ALDH2 (508629), ALDH1B1 (281618); aldehyde dehydrogenase (NAD(P)+): ALDH3A1 (281617), ALDH3B1 (511469), 508879; aldehyde dehydrogenase family 9 member A1: ALDH9A1 (537539); aldehyde dehydrogenase family 7 member A1: ALDH7A1 (507477).
4-Aminobutyraldehyde => 4-Aminobutanoate. 4-Aminobutyraldehyde + NAD+ + H2O <=> 4-Aminobutanoate + NADH + H+ (R02549, EC 1.2.1.3). Catalysed by aldehyde dehydrogenase (NAD+): ALDH3A2, ALDH2, ALDH1B1; aldehyde dehydrogenase family 9 member A1: ALDH9A1; aldehyde dehydrogenase family 7 member A1: ALDH7A1.
1,3-Diaminopropane => 3-Aminopropanal. 1,3-Diaminopropane + Oxygen + H2O <=> 3-Aminopropanal + Ammonia + Hydrogen peroxide (R03139, EC 1.4.3.21). Catalysed by primary-amine oxidase: AOC3 (281002), SAO (789307), AOC2 (100336082), 100138645.

Compounds on the reference map, across all species
Acetyl-CoA; L-Aspartate; Malonyl-CoA; beta-Alanine; Propanoyl-CoA; Uracil; L-Histidine; 3-Oxopropanoate; Spermidine; 4-Aminobutanoate; Malonate; Carnosine; 5,6-Dihydrouracil; 4-Aminobutyraldehyde; Spermine; Propynoate; Pantothenate; Propenoyl-CoA; 1,3-Diaminopropane; 3-Hydroxypropanoate; N-Acetyl-beta-alanine; beta-Alanyl-N(pi)-methyl-L-histidine; beta-Alanyl-CoA; 3-Ureidopropionate; D-4'-Phosphopantothenate; Quinolinate; beta-Alanyl-L-arginine; beta-Alanyl-L-lysine; 3-Aminopropanal; 3-Hydroxypropionyl-CoA; beta-Nitropropanoate; 3-Aminopropiononitrile

This pathway is beta-Alanine metabolism - Bos taurus (cow).
KEGG pathway bta00410
Class: Metabolism > Metabolism of other amino acids

Modules complete in this genome
Pyrimidine degradation, uracil => beta-alanine, thymine => 3-aminoisobutanoate (M00046)

Related pathways
Fatty acid biosynthesis; Pyrimidine metabolism; Alanine, aspartate and glutamate metabolism; Arginine and proline metabolism; Propanoate metabolism; Pantothenate and CoA biosynthesis
